DNA damage response > base excision repair (BER) > uracil repair DNA glycosylase (UNG)
Oryza alta, MapMan bin assignment (PLAZA 5.0)

Identifier: 14.5.9
Parent bin: DNA damage response > base excision repair (BER)

Genes assigned to this bin (2):
- GWHGAZTO032070
- GWHGAZTO046053
